Exchange and demand reactions in Aliivibrio sp.
Subsystem of Aliivibrio_sp__A16_bc60__testmultiplegenomes_RAST_fbamodel_SEED_model (TheMEMOLab/SalmonMicrobialGenomeAtlas_SMGA), a genome-scale metabolic model of Aliivibrio sp.. It holds 127 reactions.

Boundary reactions, extracellular_0, both ways: H+; Fumarate; Ornithine; Succinate; L-methionine R-oxide; Pb; PPi; Putrescine; Salicin; L-Proline; Na+; Cd2+; Cbl; L-Lysine; Cadaverine; GLUM; D-Fructose; L-Glutamate; Ca2+; Cu2+; Glycerol-3-phosphate; D-Mannitol; Cys-Gly; NH3; L-Arginine; Ni2+; Maltose; K+; Nicotinamide ribonucleotide; Glycerol; Phosphate; D-glucose-6-phosphate; L-Methionine; Zn2+; Palmitate; L-Histidine; D-Glucose; Deoxycytidine; Sucrose; Melibiose; Dulcose; Spermidine; L-Serine; Carnitine; Acetate; D-Methionine; L-Aspartate; N-Acetyl-D-glucosamine; L-Alanine; Gly-Cys; Ursin; XAN; Phenylpropanoate; Amylotriose; Sorbitol; Heme; D-Alanine; Galactose; Cytosine; Mg; D-Mannose; Fe2+; BET; Formate; Sulfate; fe3; Myristic acid; 2-Demethylmenaquinol 8; 2-Demethylmenaquinone 8; L-Methionine S-oxide; Hg2+; TRHL; D-Ribose; HYXN; Maltohexaose; L-Tyrosine; L-Ascorbate; O2; Vitamin B12; Choline; Uracil; Menaquinol 8; Menaquinone 8; ocdca; Methanol; Thiamin; L-Malate; L-Fucose 1-phosphate; CELB; D-mannose-6-phosphate; tungstate; Chitobiose; Calomide; Ala-Ala; N-Acetylmuramate; alpha-Mannosylglycerate; Cl-; Oxalate; Enterobactin; Fe-enterochlin; CO2; Methane; H2; H2O; BIOT; Riboflavin; L-Phenylalanine; L-Leucine; L-Asparagine; Folate; Pyridoxal; L-Glutamine; L-Cysteine; S-Adenosyl-L-methionine; L-Valine; L-Tryptophan; Glycine; Niacin; L-Isoleucine; PAN; L-Threonine; Ethanol; Co2+; Mn2+.

Boundary reactions, cytosol_0, both ways: 4-5-dihydroxy-2-3-pentanedione; S-Adenosyl-4-methylthio-2-oxobutanoate; Biomass.